S-adenosylmethioninamine biosynthesis in Chloropsis cyanopogon

Class: Amine and polyamine biosynthesis. Proteins placed by automatic annotation (unreviewed entries).

Sub-pathway: S-adenosylmethioninamine from S-adenosyl-L-methionine
Step 1 of 1: adenosylmethionine decarboxylase (EC 4.1.1.50). Genes: Amd1 (CHLCYA_R10693, A0A852BKC5)
  S-adenosyl-L-methionine + H(+) = S-adenosyl 3-(methylsulfanyl)propylamine + CO2 [RHEA:15981]
